# Nucleotide metabolism > purines > GMP biosynthesis > GMP synthetase (GMPS)

Organism: Aegilops tauschii
Source: MapMan bin assignment (PLAZA 5.0)

Genes assigned to this bin (2):
- AET1Gv20620200
- AET6Gv20119800

Identifier: 6.1.2.3
Parent bin: Nucleotide metabolism > purines > GMP biosynthesis
